Organism: Cellulomonas humilata. Proteins placed by automatic annotation (unreviewed entries).

Sub-pathway: L-cysteine from L-homocysteine and L-serine
Step 1 of 2: cystathionine beta-synthase (EC 4.2.1.22). Genes: HP550_07245 (A0A7Y6A1P6)
  L-homocysteine + L-serine = L,L-cystathionine + H2O [RHEA:10112]

Pathway: L-cysteine biosynthesis (amino-acid biosynthesis) in Cellulomonas humilata.
